Fcgamma receptor (FCGR) dependent phagocytosis

Organism: Canis familiaris
Source: Reactome R-CFA-2029480; GO: Fc-gamma receptor signaling pathway involved in phagocytosis (GO:0038096)

Inferred computationally, by protein orthology, from the curated human pathway; names of forms and residue numbers follow that pathway's proteins.

Parent pathway: Innate Immune System
Contains the pathways:
- Role of phospholipids in phagocytosis
- FCGR activation
- Regulation of actin dynamics for phagocytic cup formation

Evidence (PubMed): 16413920, 17050193, 8541526, 12488490

Participating genes (sub-pathways included) (100): A0A8I3NGQ0, A0A8I3NWR3, A0A8I3P1N5, A0A8I3P2M2, A0A8I3P2N6, A0A8I3P3T7, A0A8I3P4X4, A0A8I3P4Y5, A0A8I3P6V2, A0A8I3P941, A0A8I3PD67, A0A8I3PDU9, A0A8I3PL11, A0A8I3PQA6, A0A8I3PT15, A0A8I3PTN6, A0A8I3PUA5, A0A8I3PUN5, A0A8I3PUP2, A0A8I3PUS1, A0A8I3PV91, A0A8I3PVB5, A0A8I3PVC4, A0A8I3PVG3, A0A8I3PWK4, A0A8I3PXN9, A0A8I3PXQ9, A0A8I3PYF1, A0A8I3Q5E2, A0A8I3QCV8, A0A8I3QD99, A0A8I3QE86, A0A8I3QF04, A0A8I3S0G9, A0A8I3S0K3, A0A8I3S6H5, A0A8I3S9C3, A0A8I3SAS3, A0A8I3SAS7, ABI1, ABI2, ABL1, ACTG1, ACTR2, ACTR3, ARPC1A, ARPC1B, ARPC2, ARPC3, ARPC5, BAIAP2, BTK, CD3G, CDC42, CYFIP1, CYFIP2, DOCK1, ELMO1, ELMO2, FCGR1A, FCGR2B, GRB2, HSP90AA1, HSP90AB1, LIMK1, MAPK1, MAPK3, MYO10, NCK1, NCKAP1, NCKAP1L, NCKIPSD, NF2, PAK1, PIK3CA, PIK3CB, PIK3R1, PIK3R2, PLA2G6, PLCG1, PLCG2, PLD1, PLD2, PLD3, PLD4, PLPP4, PLPP5, PRKCD, PRKCE, PTK2, RAC1, SYK, VAV1, VAV2, VAV3, WASF1, WASF2, WASF3, WASL, WIPF1